Prephenate biosynthesis in Aquabacterium lacunae

Class: Metabolic intermediate biosynthesis. Proteins placed by automatic annotation (unreviewed entries).

Sub-pathway: prephenate from chorismate
Step 1 of 1: chorismate mutase (EC 5.4.99.5); prephenate dehydratase (EC 4.2.1.51). Genes: pheA (EYS42_03085, A0A4V2JG58)
  chorismate = prephenate [RHEA:13897]
  prephenate + H(+) = 3-phenylpyruvate + CO2 + H2O [RHEA:21648]
